Pantothenate and CoA biosynthesis in unclassified Bacteroides (metagenomic species pangenome msp_1148)
Subsystem of Gut microbiome atlas model msp_1148, a genome-scale metabolic model of unclassified Bacteroides (metagenomic species pangenome msp_1148). It holds 10 reactions.
The model file names no subsystems; reactions are grouped by the subsystem or pathway that their identifiers have in BiGG, VMH, KEGG or MetaCyc, so a group may be only a fragment of its pathway.

1. 2-Acetolactate pyruvate-lyase (carboxylating) (rxn00003), EC 2.2.1.6, 4.1.3.18
   2 Pyruvate + H+ -> CO2 + ALCTT  (cytosol)

2. 5,10-Methylenetetrahydrofolate:3-methyl-2-oxobutanoate (rxn00912), EC 2.1.2.11
   H2O + 3-Methyl-2-oxobutanoate + 5-10-Methylenetetrahydrofolate <-> Tetrahydrofolate + 2-Dehydropantoate  (cytosol)

3. (R)-Pantoate:NADP+ 2-oxidoreductase (rxn01790), EC 1.1.1.169
   NADPH + H+ + 2-Dehydropantoate -> NADP + Pantoate  (cytosol)

4. ATP:pantothenate 4'-phosphotransferase (rxn02128), EC 2.7.1.33, 2.7.1.34
   ATP + Pantetheine -> ADP + Phosphopantetheine  (cytosol)

5. ATP:pantetheine-4'-phosphate adenylyltransferase (rxn02175), EC 2.7.7.3
   ATP + Phosphopantetheine <-> PPi + Dephospho-CoA  (cytosol)

6. ATP:dephospho-CoA 3'-phosphotransferase (rxn00100), EC 2.7.1.24
   ATP + Dephospho-CoA -> ADP + CoA  (cytosol)

7. ATP:pantothenate 4'-phosphotransferase (rxn03047), EC 2.7.1.33
   ATP + N-Pantothenoylcysteine <-> ADP + (R)-4'-Phosphopantothenoyl-L-cysteine  (cytosol)

8. N-[(R)-4'-Phosphopantothenoyl]-L-cysteine carboxy-lyase (rxn02341), EC 4.1.1.36
   H+ + (R)-4'-Phosphopantothenoyl-L-cysteine -> CO2 + Phosphopantetheine  (cytosol)

9. ATP:pantothenate 4'-phosphotransferase (rxn12510), EC 2.7.1.33
   ATP + PAN -> ADP + 4-phosphopantothenate  (cytosol)

10. phosphopantothenate-cysteine ligase (rxn09177), EC 6.3.2.5
   CTP + L-Cysteine + 4-phosphopantothenate -> PPi + CMP + (R)-4'-Phosphopantothenoyl-L-cysteine  (cytosol)